One subsystem of AGORA2 Proteus vulgaris MGYG HGUT 02516, a genome-scale metabolic model of Proteus vulgaris MGYG HGUT 02516, version 2.01: 3 reactions and 5 genes.
Reactions are grouped by the subsystem they have in other AGORA2 strains.

1. Superoxide Dismutase, EC 1.15.1.1
   2 H+ + 2 superoxide => Hydrogen peroxide + O2  (cytoplasm)
   Genes: Proteus_vulgaris_MGYG_HGUT_02516__.RAST.CDS.2946 or Proteus_vulgaris_MGYG_HGUT_02516__.RAST.CDS.937 or Proteus_vulgaris_MGYG_HGUT_02516__.RAST.CDS.863
   KEGG R00275; MetaNetX MNXR104498

2. hydrogen peroxide reductase (thioredoxin), EC 1.11.1.7
   Hydrogen peroxide + Reduced thioredoxin => 2 H2O + Oxidized thioredoxin  (cytoplasm)
   Genes: Proteus_vulgaris_MGYG_HGUT_02516__.RAST.CDS.3318
   MetaNetX MNXR84323

3. Hydrogen-Peroxide:Hydrogen-Peroxide Oxidoreductase Ec:1.11.1.6
   2 Hydrogen peroxide => 2 H2O + O2  (cytoplasm)
   Genes: Proteus_vulgaris_MGYG_HGUT_02516__.RAST.CDS.180
   MetaNetX MNXR1045

Subsystem: ROS detoxification